FAD biosynthesis in Centipeda infelix ATCC 43532

Class: Cofactor biosynthesis. Proteins placed by automatic annotation (unreviewed entries).

Sub-pathway: FAD from FMN
Step 1 of 1: FAD synthase (EC 2.7.7.2); riboflavin kinase (EC 2.7.1.26). Genes: HMPREF9334_00519 (G5GMN8)
  FMN + ATP + H(+) = FAD + diphosphate [RHEA:17237]
  riboflavin + ATP = FMN + ADP + H(+) [RHEA:14357]
